Transport, Outer Membrane in Porphyromonas crevioricanis ATCC 55563
Subsystem of EMBL GEMs Porphyromonas crevioricanis ATCC 55563, a genome-scale metabolic model of Porphyromonas crevioricanis ATCC 55563. It holds 14 reactions and 1 gene.
The model file names no subsystems; reactions are grouped by the subsystem or pathway that their identifiers have in BiGG, VMH, KEGG or MetaCyc, so a group may be only a fragment of its pathway.

1. 2-oxobutanoate transport via diffusion (extracellular to periplasm)
   2-Oxobutanoate [extracellular space] <-> 2-Oxobutanoate [periplasm]
   Genes: WP_023937186.1

2. 3-methylbutanoic acid transport via diffusion (extracellular to periplasm)
   3-Methylbutanoic acid [extracellular space] <-> 3-Methylbutanoic acid [periplasm]
   Genes: WP_023937186.1

3. Adenosine transport via diffusion (extracellular to periplasm)
   Adenosine [extracellular space] <-> Adenosine [periplasm]

4. Butanol transport via diffusion (extracellular to periplasm)
   Butanol [extracellular space] <-> Butanol [periplasm]
   Genes: WP_023937186.1

5. Deoxyadenosine transport via diffusion (extracellular to periplasm)
   Deoxyadenosine [extracellular space] <-> Deoxyadenosine [periplasm]

6. Deoxycytidine transport via diffusion (extracellular to periplasm)
   Deoxycytidine [extracellular space] <-> Deoxycytidine [periplasm]

7. Deoxyuridine transport via diffusion (extracellular to periplasm)
   Deoxyuridine [extracellular space] <-> Deoxyuridine [periplasm]

8. Guanine transport via diffusion (extracellular to periplasm)
   Guanine [extracellular space] <-> Guanine [periplasm]
   Genes: WP_023937186.1

9. Isobutyrate transport via diffusion (extracellular to periplasm)
   Isobutyrate [extracellular space] <-> Isobutyrate [periplasm]
   Genes: WP_023937186.1

10. Inosine transport via diffusion (extracellular to periplasm)
   Inosine [extracellular space] <-> Inosine [periplasm]

11. KDO(2)-lipid IV A transport via vector (periplasm to extracellular)
   KDO(2)-lipid IV(A) [periplasm] -> KDO(2)-lipid IV(A) [extracellular space]

12. Protoheme transport irreversible out via diffusion (periplasm to extracellular)
   Protoheme [periplasm] -> Protoheme [extracellular space]

13. Toluene  outer membrane porin transport
   Toluene [extracellular space] <-> Toluene [periplasm]
   Genes: WP_023937186.1

14. Uridine transport via diffusion (extracellular to periplasm)
   Uridine [extracellular space] <-> Uridine [periplasm]